Phosphotransferase system (PTS) - Hydrogenibacillus sp. N12
KEGG pathway hyi02060
Organism: Hydrogenibacillus sp. N12 (Prokaryotes > Bacteria > Bacilli > Hydrogenibacillus)
The steps and any description are KEGG's general ones. This genome's genes are matched to them by orthology.
Class: Environmental Information Processing > Membrane transport

Interactions and regulation (reference wiring, genes placed by orthology)
  D-Glucose is linked to K2M58_03955 [crr] (relation type not given).
  K2M58_03955 [crr] is linked to D-Glucose 6-phosphate (relation type not given).
  N-Acetyl-D-glucosamine is linked to nagE (relation type not given).
  nagE is linked to N-Acetyl-D-glucosamine 6-phosphate (relation type not given).
  Maltose/D-Glucose is linked to K2M58_03955 [crr] (relation type not given).
  K2M58_03955 [crr] is linked to Maltose 6'-phosphate/D-Glucose 6-phosphate (relation type not given).
  Arbutin/Salicin/Cellobiose is linked to K2M58_03955 [crr] (relation type not given).
  K2M58_03955 [crr] is linked to Arbutin 6-phosphate/Salicin 6-phosphate/6-Phospho-beta-D-glucosyl-(1,4)-D-glucose (relation type not given).
  alpha,alpha-Trehalose is linked to K2M58_03955 [crr] (relation type not given).
  K2M58_03955 [crr] is linked to alpha,alpha'-Trehalose 6-phosphate (relation type not given).
  N-Acetylmuramate is linked to K2M58_03955 [crr] (relation type not given).
  K2M58_03955 [crr] is linked to N-Acetylmuramic acid 6-phosphate (relation type not given).
  Ascorbate is linked to the complex of K2M58_03940 [ulaA]/K2M58_07440 [ulaA] + K2M58_03935 [ulaB]/K2M58_07445 [ulaB] (relation type not given).
  The complex of K2M58_03940 [ulaA]/K2M58_07440 [ulaA] + K2M58_03935 [ulaB]/K2M58_07445 [ulaB] is linked to L-Ascorbate 6-phosphate (relation type not given).

Genes
  ptsP (K2M58_03965): phosphoenolpyruvate--protein phosphotransferase [K08483; EC 2.7.3.9]
  K2M58_03955: PTS glucose transporter subunit IIA [K02777; EC 2.7.1.-]
  nagE (K2M58_03945): N-acetylglucosamine-specific PTS transporter subunit IIBC [K02804; EC 2.7.1.193]
  K2M58_03935: PTS sugar transporter subunit IIB [K02822; EC 2.7.1.194]
  K2M58_07445: PTS sugar transporter subunit IIB [K02822; EC 2.7.1.194]
  K2M58_03940: PTS ascorbate transporter subunit IIC [K03475]
  K2M58_07440: PTS ascorbate transporter subunit IIC [K03475]
